# Protein biosynthesis > ribosome biogenesis > large ribosomal subunit (LSU) > LSU proteome > component RPL14

Organism: Olea europaea
Source: MapMan bin assignment (PLAZA 5.0)

Genes assigned to this bin (2):
- Oeu039676.1
- Oeu058822.1

Identifier: 17.1.2.1.15
Parent bin: Protein biosynthesis > ribosome biogenesis > large ribosomal subunit (LSU) > LSU proteome
